Pathway: Fatty acid elongation - Babylonia areolata (ivory shell)
KEGG pathway barl00062
Organism: Babylonia areolata (ivory shell) (Eukaryotes > Animals > other Protostomes > Mollusks)
Projected from a reference pathway through KEGG orthologs, so not all of it need apply to this organism.
Only part of this genome's gene assignments is listed here.
Class: Metabolism > Lipid metabolism

Fatty acid elongation in mitochondria (module M00085, complete in this genome)
(1) Acyl-CoA + Acetyl-CoA => 3-Oxoacyl-CoA. Acyl-CoA + Acetyl-CoA <=> CoA + 3-Oxoacyl-CoA (R00391, EC 2.3.1.16). Catalysed by acetyl-CoA acyltransferase 2: 143300972; acetyl-CoA acyltransferase: 143279932.
(2) 3-Oxoacyl-CoA <=> (3S)-3-Hydroxyacyl-CoA. (3S)-3-Hydroxyacyl-CoA + NAD+ <=> 3-Oxoacyl-CoA + NADH + H+ (R01778, EC 1.1.1.211, 1.1.1.35). Catalysed by 3-hydroxyacyl-CoA dehydrogenase: 143294991; enoyl-CoA hydratase / long-chain 3-hydroxyacyl-CoA dehydrogenase: 143279934.
(3) (3S)-3-Hydroxyacyl-CoA <=> trans-2,3-Dehydroacyl-CoA. (3S)-3-Hydroxyacyl-CoA <=> trans-2,3-Dehydroacyl-CoA + H2O (R02685, EC 4.2.1.17). Catalysed by enoyl-CoA hydratase / long-chain 3-hydroxyacyl-CoA dehydrogenase: 143279934.
(4) trans-2,3-Dehydroacyl-CoA => Acyl-CoA. Acyl-CoA + NADP+ <=> trans-2,3-Dehydroacyl-CoA + NADPH + H+ (R07162, EC 1.3.1.38). Catalysed by mitochondrial enoyl-[acyl-carrier protein] reductase / trans-2-enoyl-CoA reductase: 143283152.
(5) From the substrate of step 1: Butanoyl-CoA + Acetyl-CoA => 3-Oxohexanoyl-CoA. Acetyl-CoA + Butanoyl-CoA <=> CoA + 3-Oxohexanoyl-CoA (R01177, EC 2.3.1.16). Catalysed by acetyl-CoA acyltransferase 2: 143300972; acetyl-CoA acyltransferase: 143279932.
(6) 3-Oxohexanoyl-CoA <=> (S)-Hydroxyhexanoyl-CoA. (S)-Hydroxyhexanoyl-CoA + NAD+ <=> 3-Oxohexanoyl-CoA + NADH + H+ (R04748, EC 1.1.1.211, 1.1.1.35). Catalysed by 3-hydroxyacyl-CoA dehydrogenase: 143294991; enoyl-CoA hydratase / long-chain 3-hydroxyacyl-CoA dehydrogenase: 143279934.
(7) (S)-Hydroxyhexanoyl-CoA <=> trans-Hex-2-enoyl-CoA. (S)-Hydroxyhexanoyl-CoA <=> trans-Hex-2-enoyl-CoA + H2O (R04749, EC 4.2.1.17). Catalysed by enoyl-CoA hydratase / long-chain 3-hydroxyacyl-CoA dehydrogenase: 143279934.
(8) trans-Hex-2-enoyl-CoA => Hexanoyl-CoA. trans-Hex-2-enoyl-CoA + NADPH + H+ <=> Hexanoyl-CoA + NADP+ (R06985, EC 1.3.1.38). Catalysed by mitochondrial enoyl-[acyl-carrier protein] reductase / trans-2-enoyl-CoA reductase: 143283152.
(9) Hexanoyl-CoA + Acetyl-CoA => 3-Oxooctanoyl-CoA. Hexanoyl-CoA + Acetyl-CoA <=> CoA + 3-Oxooctanoyl-CoA (R04747, EC 2.3.1.16). Catalysed by acetyl-CoA acyltransferase 2: 143300972; acetyl-CoA acyltransferase: 143279932.
(10) 3-Oxooctanoyl-CoA <=> (S)-3-Hydroxyoctanoyl-CoA. (S)-3-Hydroxyoctanoyl-CoA + NAD+ <=> 3-Oxooctanoyl-CoA + NADH + H+ (R04745, EC 1.1.1.211, 1.1.1.35). Catalysed by 3-hydroxyacyl-CoA dehydrogenase: 143294991; enoyl-CoA hydratase / long-chain 3-hydroxyacyl-CoA dehydrogenase: 143279934.
(11) (S)-3-Hydroxyoctanoyl-CoA <=> trans-Oct-2-enoyl-CoA. (S)-3-Hydroxyoctanoyl-CoA <=> trans-Oct-2-enoyl-CoA + H2O (R04746, EC 4.2.1.17). Catalysed by enoyl-CoA hydratase / long-chain 3-hydroxyacyl-CoA dehydrogenase: 143279934.
(12) trans-Oct-2-enoyl-CoA => Octanoyl-CoA. Octanoyl-CoA + NADP+ <=> trans-Oct-2-enoyl-CoA + NADPH + H+ (R03776, EC 1.3.1.38). Catalysed by mitochondrial enoyl-[acyl-carrier protein] reductase / trans-2-enoyl-CoA reductase: 143283152.
(13) Octanoyl-CoA + Acetyl-CoA => 3-Oxodecanoyl-CoA. Octanoyl-CoA + Acetyl-CoA <=> CoA + 3-Oxodecanoyl-CoA (R03778, EC 2.3.1.16). Catalysed by acetyl-CoA acyltransferase 2: 143300972; acetyl-CoA acyltransferase: 143279932.
(14) 3-Oxodecanoyl-CoA <=> (S)-Hydroxydecanoyl-CoA. (S)-Hydroxydecanoyl-CoA + NAD+ <=> 3-Oxodecanoyl-CoA + NADH + H+ (R04743, EC 1.1.1.211, 1.1.1.35). Catalysed by 3-hydroxyacyl-CoA dehydrogenase: 143294991; enoyl-CoA hydratase / long-chain 3-hydroxyacyl-CoA dehydrogenase: 143279934.
(15) (S)-Hydroxydecanoyl-CoA <=> trans-Dec-2-enoyl-CoA. (S)-Hydroxydecanoyl-CoA <=> trans-Dec-2-enoyl-CoA + H2O (R04744, EC 4.2.1.17). Catalysed by enoyl-CoA hydratase / long-chain 3-hydroxyacyl-CoA dehydrogenase: 143279934.
(16) trans-Dec-2-enoyl-CoA => Decanoyl-CoA. Decanoyl-CoA + NADP+ <=> trans-Dec-2-enoyl-CoA + NADPH + H+ (R04753, EC 1.3.1.38). Catalysed by mitochondrial enoyl-[acyl-carrier protein] reductase / trans-2-enoyl-CoA reductase: 143283152.
(17) Decanoyl-CoA + Acetyl-CoA => 3-Oxododecanoyl-CoA. Decanoyl-CoA + Acetyl-CoA <=> CoA + 3-Oxododecanoyl-CoA (R04742, EC 2.3.1.16). Catalysed by acetyl-CoA acyltransferase 2: 143300972; acetyl-CoA acyltransferase: 143279932.
(18) 3-Oxododecanoyl-CoA <=> (S)-3-Hydroxydodecanoyl-CoA. (S)-3-Hydroxydodecanoyl-CoA + NAD+ <=> 3-Oxododecanoyl-CoA + NADH + H+ (R04741, EC 1.1.1.211, 1.1.1.35). Catalysed by 3-hydroxyacyl-CoA dehydrogenase: 143294991; enoyl-CoA hydratase / long-chain 3-hydroxyacyl-CoA dehydrogenase: 143279934.
(19) (S)-3-Hydroxydodecanoyl-CoA <=> 2-trans-Dodecenoyl-CoA. (S)-3-Hydroxydodecanoyl-CoA <=> 2-trans-Dodecenoyl-CoA + H2O (R04170, EC 4.2.1.17). Catalysed by enoyl-CoA hydratase / long-chain 3-hydroxyacyl-CoA dehydrogenase: 143279934.
(20) 2-trans-Dodecenoyl-CoA => Lauroyl-CoA. Lauroyl-CoA + NADP+ <=> 2-trans-Dodecenoyl-CoA + NADPH + H+ (R03856, EC 1.3.1.38). Catalysed by mitochondrial enoyl-[acyl-carrier protein] reductase / trans-2-enoyl-CoA reductase: 143283152.
(21) Lauroyl-CoA + Acetyl-CoA => 3-Oxotetradecanoyl-CoA. Lauroyl-CoA + Acetyl-CoA <=> CoA + 3-Oxotetradecanoyl-CoA (R03858, EC 2.3.1.16). Catalysed by acetyl-CoA acyltransferase 2: 143300972; acetyl-CoA acyltransferase: 143279932.
(22) 3-Oxotetradecanoyl-CoA <=> (S)-3-Hydroxytetradecanoyl-CoA. (S)-3-Hydroxytetradecanoyl-CoA + NAD+ <=> 3-Oxotetradecanoyl-CoA + NADH (R04739, EC 1.1.1.211, 1.1.1.35). Catalysed by 3-hydroxyacyl-CoA dehydrogenase: 143294991; enoyl-CoA hydratase / long-chain 3-hydroxyacyl-CoA dehydrogenase: 143279934.
(23) (S)-3-Hydroxytetradecanoyl-CoA <=> trans-Tetradec-2-enoyl-CoA. (S)-3-Hydroxytetradecanoyl-CoA <=> trans-Tetradec-2-enoyl-CoA + H2O (R04740, EC 4.2.1.17). Catalysed by enoyl-CoA hydratase / long-chain 3-hydroxyacyl-CoA dehydrogenase: 143279934.
(24) trans-Tetradec-2-enoyl-CoA => Tetradecanoyl-CoA. Tetradecanoyl-CoA + NADP+ <=> trans-Tetradec-2-enoyl-CoA + NADPH + H+ (R03989, EC 1.3.1.38). Catalysed by mitochondrial enoyl-[acyl-carrier protein] reductase / trans-2-enoyl-CoA reductase: 143283152.
(25) Tetradecanoyl-CoA + Acetyl-CoA => 3-Oxopalmitoyl-CoA. Tetradecanoyl-CoA + Acetyl-CoA <=> CoA + 3-Oxopalmitoyl-CoA (R03991, EC 2.3.1.16). Catalysed by acetyl-CoA acyltransferase 2: 143300972; acetyl-CoA acyltransferase: 143279932.
(26) 3-Oxopalmitoyl-CoA <=> (S)-3-Hydroxyhexadecanoyl-CoA. (S)-3-Hydroxyhexadecanoyl-CoA + NAD+ <=> 3-Oxopalmitoyl-CoA + NADH + H+ (R04737, EC 1.1.1.211, 1.1.1.35). Catalysed by 3-hydroxyacyl-CoA dehydrogenase: 143294991; enoyl-CoA hydratase / long-chain 3-hydroxyacyl-CoA dehydrogenase: 143279934.
(27) (S)-3-Hydroxyhexadecanoyl-CoA <=> trans-Hexadec-2-enoyl-CoA. (S)-3-Hydroxyhexadecanoyl-CoA <=> trans-Hexadec-2-enoyl-CoA + H2O (R04738, EC 4.2.1.17). Catalysed by enoyl-CoA hydratase / long-chain 3-hydroxyacyl-CoA dehydrogenase: 143279934.
(28) trans-Hexadec-2-enoyl-CoA => Palmitoyl-CoA. Palmitoyl-CoA + NADP+ <=> trans-Hexadec-2-enoyl-CoA + NADPH + H+ (R01278, EC 1.3.1.38). Catalysed by mitochondrial enoyl-[acyl-carrier protein] reductase / trans-2-enoyl-CoA reductase: 143283152.

Further reactions
* Palmitoyl-CoA => Hexadecanoic acid. Palmitoyl-CoA + H2O <=> CoA + Hexadecanoic acid (R01274, EC 3.1.2.2). Catalysed by acyl-coenzyme A thioesterase 1/2/4: 143296680.
* Malonyl-CoA + Very-long-chain acyl-CoA => Very-long-chain 3-oxoacyl-CoA. Very-long-chain acyl-CoA + Malonyl-CoA <=> Very-long-chain 3-oxoacyl-CoA + CO2 + CoA (R10825, EC 2.3.1.199). Catalysed by elongation of very long chain fatty acids protein 6: 143292736; elongation of very long chain fatty acids protein 5: 143279806; elongation of very long chain fatty acids protein 7: 143279911.
* Very-long-chain 3-oxoacyl-CoA => Very-long-chain (3R)-3-hydroxyacyl-CoA. Very-long-chain (3R)-3-hydroxyacyl-CoA + NADP+ <=> Very-long-chain 3-oxoacyl-CoA + NADPH + H+ (R10826, EC 1.1.1.330). Catalysed by 17beta-estradiol 17-dehydrogenase / very-long-chain 3-oxoacyl-CoA reductase: 143301329, 143301445.
* Very-long-chain trans-2,3-dehydroacyl-CoA => Long-chain acyl-CoA. Very-long-chain acyl-CoA + NADP+ <=> Very-long-chain trans-2,3-dehydroacyl-CoA + NADPH + H+ (R10828, EC 1.3.1.93). Catalysed by very-long-chain enoyl-CoA reductase: 143280034.
* Long-chain acyl-CoA => Long-chain fatty acid. Long-chain acyl-CoA + H2O <=> Long-chain fatty acid + CoA (R09450, EC 3.1.2.2). Catalysed by acyl-coenzyme A thioesterase 1/2/4: 143296680.

Modules complete in this genome
* Fatty acid elongation in mitochondria (M00085)
